Ascorbate and aldarate metabolism - Halothermothrix orenii
KEGG pathway hor00053
Organism: Halothermothrix orenii (Prokaryotes > Bacteria > Clostridia > Halothermothrix)
Genes are placed on KEGG's reference pathway by orthology. The organism may not use every step.
Class: Metabolism > Carbohydrate metabolism

Reactions
* UDP-glucose => UDP-glucuronate. UDP-glucose + H2O + 2 NAD+ <=> UDP-glucuronate + 2 NADH + 2 H+ (R00286, EC 1.1.1.22). Catalysed by UDPglucose 6-dehydrogenase: Hore_22770.
* Ascorbate => L-Ascorbate 6-phosphate. Protein N(pi)-phospho-L-histidine + Ascorbate <=> Protein histidine + L-Ascorbate 6-phosphate (R07671, EC 2.7.1.194). Catalysed by ascorbate PTS system EIIC component: Hore_20180.
